Phenylalanine, tyrosine and tryptophan biosynthesis - Coniophora puteana
KEGG pathway cput00400
Organism: Coniophora puteana (Eukaryotes > Fungi > Basidiomycetes > Agaricomycetes)
Projected from a reference pathway through KEGG orthologs, so not all of it need apply to this organism.
Class: Metabolism > Amino acid metabolism

Shikimate pathway, phosphoenolpyruvate + erythrose-4P => chorismate (module M00022, complete in this genome)
(1) Phosphoenolpyruvate + D-Erythrose 4-phosphate => 2-Dehydro-3-deoxy-D-arabino-heptonate 7-phosphate. Phosphoenolpyruvate + D-Erythrose 4-phosphate + H2O <=> 2-Dehydro-3-deoxy-D-arabino-heptonate 7-phosphate + Orthophosphate (R01826, EC 2.5.1.54). Catalysed by 3-deoxy-7-phosphoheptulonate synthase: CONPUDRAFT_67271, CONPUDRAFT_55618, CONPUDRAFT_84658.
(2) 2-Dehydro-3-deoxy-D-arabino-heptonate 7-phosphate => 3-Dehydroquinate. 2-Dehydro-3-deoxy-D-arabino-heptonate 7-phosphate <=> 3-Dehydroquinate + Orthophosphate (R03083, EC 4.2.3.4). Catalysed by pentafunctional AROM polypeptide: CONPUDRAFT_147016.
(3) 3-Dehydroquinate <=> 3-Dehydroshikimate. 3-Dehydroquinate <=> 3-Dehydroshikimate + H2O (R03084, EC 4.2.1.10). Catalysed by pentafunctional AROM polypeptide: CONPUDRAFT_147016.
(4) 3-Dehydroshikimate <=> Shikimate. Shikimate + NADP+ <=> 3-Dehydroshikimate + NADPH + H+ (R02413, EC 1.1.1.25). Catalysed by pentafunctional AROM polypeptide: CONPUDRAFT_147016.
(5) Shikimate => Shikimate 3-phosphate. ATP + Shikimate <=> ADP + Shikimate 3-phosphate (R02412, EC 2.7.1.71). Catalysed by pentafunctional AROM polypeptide: CONPUDRAFT_147016.
(6) Shikimate 3-phosphate <=> 5-O-(1-Carboxyvinyl)-3-phosphoshikimate. Phosphoenolpyruvate + Shikimate 3-phosphate <=> Orthophosphate + 5-O-(1-Carboxyvinyl)-3-phosphoshikimate (R03460, EC 2.5.1.19). Catalysed by pentafunctional AROM polypeptide: CONPUDRAFT_147016.
(7) 5-O-(1-Carboxyvinyl)-3-phosphoshikimate => Chorismate. 5-O-(1-Carboxyvinyl)-3-phosphoshikimate <=> Chorismate + Orthophosphate (R01714, EC 4.2.3.5). Catalysed by chorismate synthase: CONPUDRAFT_133769.

Tryptophan biosynthesis, chorismate => tryptophan (module M00023, complete in this genome)
(1) Chorismate => Anthranilate. Chorismate + Ammonia <=> Anthranilate + Pyruvate + H2O (R00985, EC 4.1.3.27). Catalysed by anthranilate synthase component I: CONPUDRAFT_87463; anthranilate synthase / indole-3-glycerol phosphate synthase / phosphoribosylanthranilate isomerase: CONPUDRAFT_154819. Alternatively: Chorismate + L-Glutamine <=> Anthranilate + Pyruvate + L-Glutamate (R00986, EC 4.1.3.27). Catalysed by anthranilate synthase component I: CONPUDRAFT_87463; anthranilate synthase / indole-3-glycerol phosphate synthase / phosphoribosylanthranilate isomerase: CONPUDRAFT_154819.
(2) Anthranilate <=> N-(5-Phospho-D-ribosyl)anthranilate. N-(5-Phospho-D-ribosyl)anthranilate + Diphosphate <=> Anthranilate + 5-Phospho-alpha-D-ribose 1-diphosphate (R01073, EC 2.4.2.18). Catalysed by anthranilate phosphoribosyltransferase: CONPUDRAFT_124657.
(3) N-(5-Phospho-D-ribosyl)anthranilate <=> 1-(2-Carboxyphenylamino)-1-deoxy-D-ribulose 5-phosphate (R03509, EC 5.3.1.24). Catalysed by anthranilate synthase / indole-3-glycerol phosphate synthase / phosphoribosylanthranilate isomerase: CONPUDRAFT_154819.
(4) 1-(2-Carboxyphenylamino)-1-deoxy-D-ribulose 5-phosphate <=> Indoleglycerol phosphate. 1-(2-Carboxyphenylamino)-1-deoxy-D-ribulose 5-phosphate <=> Indoleglycerol phosphate + CO2 + H2O (R03508, EC 4.1.1.48). Catalysed by anthranilate synthase / indole-3-glycerol phosphate synthase / phosphoribosylanthranilate isomerase: CONPUDRAFT_154819.
(5) Indoleglycerol phosphate <=> L-Tryptophan. L-Serine + Indoleglycerol phosphate <=> L-Tryptophan + D-Glyceraldehyde 3-phosphate + H2O (R02722, EC 4.2.1.20). Catalysed by tryptophan synthase: CONPUDRAFT_79649.

Tyrosine biosynthesis, chorismate => HPP => tyrosine (module M00025, complete in this genome)
(1) Chorismate <=> Prephenate (R01715, EC 5.4.99.5). Catalysed by chorismate mutase: CONPUDRAFT_55966.
(2) Prephenate <=> 3-(4-Hydroxyphenyl)pyruvate. Prephenate + NADP+ <=> 3-(4-Hydroxyphenyl)pyruvate + CO2 + NADPH + H+ (R01730, EC 1.3.1.13). Catalysed by prephenate dehydrogenase (NADP+): CONPUDRAFT_126641.
(3) 3-(4-Hydroxyphenyl)pyruvate <=> L-Tyrosine. L-Tyrosine + 2-Oxoglutarate <=> 3-(4-Hydroxyphenyl)pyruvate + L-Glutamate (R00734, EC 2.6.1.1, 2.6.1.5, 2.6.1.57, 2.6.1.9). Catalysed by histidinol-phosphate aminotransferase: CONPUDRAFT_157286; aromatic amino acid aminotransferase I / 2-aminoadipate transaminase: CONPUDRAFT_140570; aspartate aminotransferase, cytoplasmic: CONPUDRAFT_117448; aspartate aminotransferase, mitochondrial: CONPUDRAFT_78940.

Further reactions
Phenylpyruvate <=> L-Phenylalanine. L-Phenylalanine + 2-Oxoglutarate <=> Phenylpyruvate + L-Glutamate (R00694, EC 2.6.1.1, 2.6.1.5, 2.6.1.57, 2.6.1.9). Catalysed by histidinol-phosphate aminotransferase: CONPUDRAFT_157286; aromatic amino acid aminotransferase I / 2-aminoadipate transaminase: CONPUDRAFT_140570; aspartate aminotransferase, cytoplasmic: CONPUDRAFT_117448; aspartate aminotransferase, mitochondrial: CONPUDRAFT_78940.

Modules complete in this genome
Shikimate pathway, phosphoenolpyruvate + erythrose-4P => chorismate (M00022)
Tryptophan biosynthesis, chorismate => tryptophan (M00023)
Tyrosine biosynthesis, chorismate => HPP => tyrosine (M00025)
